Ubiquinone biosynthesis in Nitrobacter hamburgensis X14

Class: Cofactor biosynthesis. Proteins placed by automatic annotation (unreviewed entries).

Member: 4-hydroxybenzoate polyprenyltransferase (EC 2.5.1.39). Genes: ubiA (Nham_3184, Q1QIM8)
  all-trans-octaprenyl diphosphate + 4-hydroxybenzoate = 4-hydroxy-3-(all-trans-octaprenyl)benzoate + diphosphate [RHEA:27782]
Member: 3-demethylubiquinol 3-O-methyltransferase (EC 2.1.1.64); 2-polyprenyl-6-hydroxyphenol methylase (EC 2.1.1.222). Genes: ubiG (Nham_0474, Q1QQY3)
  a 3-demethylubiquinol + S-adenosyl-L-methionine = a ubiquinol + S-adenosyl-L-homocysteine + H(+) [RHEA:44380]
  a 3-(all-trans-polyprenyl)benzene-1,2-diol + S-adenosyl-L-methionine = a 2-methoxy-6-(all-trans-polyprenyl)phenol + S-adenosyl-L-homocysteine + H(+) [RHEA:31411]
Other members. Genes: Nham_2047 (Q1QLQ2), Nham_0088 (Q1QS08), Nham_0050 (Q1QS46)
